Toll-like receptor signaling pathway - Carlito syrichta (Philippine tarsier)
KEGG pathway csyr04620
Organism: Carlito syrichta (Philippine tarsier) (Eukaryotes > Animals > Mammals > Primates)
Genes are placed on KEGG's reference pathway by orthology. The organism may not use every step.
Class: Organismal Systems > Immune system

Specific families of pattern recognition receptors are responsible for detecting microbial pathogens and generating innate immune responses. Toll-like receptors (TLRs) are membrane-bound receptors identified as homologs of Toll in Drosophila. Mammalian TLRs are expressed on innate immune cells, such as macrophages and dendritic cells, and respond to the membrane components of Gram-positive or Gram-negative bacteria. Pathogen recognition by TLRs provokes rapid activation of innate immunity by inducing production of proinflammatory cytokines and upregulation of costimulatory molecules. TLR signaling pathways are separated into two groups: a MyD88-dependent pathway that leads to the production of proinflammatory cytokines with quick activation of NF-{kappa}B and MAPK, and a MyD88-independent pathway associated with the induction of IFN-beta and IFN-inducible genes, and maturation of dendritic cells with slow activation of NF-{kappa}B and MAPK.

Interactions and regulation (reference wiring, genes placed by orthology)
- Key: -> activation, -| inhibition, => induced expression, =| repressed expression, --- binding, -+- dissociation, ..> indirect effect, -/- lost interaction, ... state change.
- TLR1 --- TLR2
- TLR2 -> RAC1/103264336 [RAC1]; the complex of MYD88 + TOLLIP + TIRAP
- RAC1/103264336 [RAC1] -> PIK3CD group (PIK3CD, PIK3CA, PIK3CB, PIK3R1, PIK3R3)
- PIK3CD group -> AKT1/AKT2/103254239 [AKT] (indirect effect)
- AKT1/AKT2/103254239 [AKT] -> NFKB1/RELA (indirect effect)
- NFKB1/RELA => TNF; IL1B; IL6; IL12A/IL12B; CXCL8/103266387 [IL8]; CCL5; 103271195 [CCL3]; 103254389 [CCL4]
- LY96 --- TLR4
- TLR4 -> MYD88; TICAM2
- MYD88 -> the complex of IRAK1 + IRAK4; FADD
- FADD -> CASP8
- the complex of IRAK1 + IRAK4 -> TRAF6
- TRAF6 -> MAP3K7; IRF5
- MAP3K7 -> IKBKB; MAP2K3/103254297 [MAP2K6]; MAP2K4/MAP2K7 (phosphorylation)
- IKBKB phosphorylates NFKBIA
- NFKBIA -| NFKB1/RELA
- MAP2K4/MAP2K7 phosphorylates MAPK9/MAPK8/MAPK10
- MAPK9/MAPK8/MAPK10 phosphorylates FOS/JUN
- FOS/JUN => TNF; IL1B; IL6; IL12A/IL12B; CXCL8/103266387 [IL8]; CCL5; 103271195 [CCL3]; 103254389 [CCL4]
- MAP2K3/103254297 [MAP2K6] phosphorylates MAPK11 group (MAPK11, MAPK12, MAPK13, MAPK14)
- MAPK11 group -> FOS/JUN
- IRF5 => TNF; IL1B; IL6; IL12A/IL12B; CXCL8/103266387 [IL8]; CCL5; 103271195 [CCL3]; 103260907 [IFNA] group (103260907 [IFNA], 103260908 [IFNA], 103260910 [IFNA], 103274154 [IFNA], 103274155 [IFNA], 103274156 [IFNA], 103274157 [IFNA], 103274161 [IFNA], 103274163 [IFNA], 103274165 [IFNA], 103274168 [IFNA]); IFNB1
- IRF5 is linked to 103254389 [CCL4] (relation type not given)
- TLR6 --- TLR2
- CD14 -> TLR4
- the complex of MYD88 + TIRAP -> TRAF6
- the complex of IKBKB + CHUK + IKBKG -> NFKB1
- TLR5 -> MYD88
- the complex of TRAF6 + RIPK1 -> MAP3K7
- RIPK1 -| TRAF6
- MAP3K8 -| NFKB1
- MAP3K8 phosphorylates MAP2K1/103251709 [MAP2K2]
- MAP2K1/103251709 [MAP2K2] phosphorylates MAPK1/MAPK3
- MAPK1/MAPK3 -> FOS/JUN
- 103255929 [TLR9] -> MYD88
- MYD88 -> IRAK1
- TLR7/TLR8 --- MYD88
- TRAF3 -> the complex of TBK1 + IKBKE
- the complex of TBK1 + IKBKE -> IRF3 (phosphorylation)
- IRF3 => CD40; CD80; CD86; IFNB1; CXCL10; 103271590 [CXCL11]/103254943 [CXCL11]; CXCL9
- IRAK4 --- TRAF6
- IRAK4 -> IRAK1 (phosphorylation)
- 103260907 [IFNA] group -> IFNAR1/103269362 [IFNAR2]
- IFNAR1/103269362 [IFNAR2] -> JAK1; TYK2
- TYK2 -> the complex of IRF9 + 103258295 [STAT2] + STAT1
- the complex of IRF9 + 103258295 [STAT2] + STAT1 => CXCL10; 103271590 [CXCL11]/103254943 [CXCL11]
- JAK1 -> the complex of IRF9 + 103258295 [STAT2] + STAT1
- IFNB1 -> IFNAR1/103269362 [IFNAR2]
- STAT1 => CXCL9

Genes
- TLR1 (103255043): toll-like receptor 1 [K05398]
- TLR2 (103274468): toll-like receptor 2 [K10159]
- TLR6 (103255062): toll-like receptor 6 [K10169]
- LBP (103258843): lipopolysaccharide-binding protein [K05399]
- CD14 (103277118): monocyte differentiation antigen CD14 [K04391]
- LY96 (103273346): lymphocyte antigen 96 isoform X2 [K05400]
- TLR3 (103258420): toll-like receptor 3 [K05401]
- TLR4 (103255573): toll-like receptor 4 isoform X1 [K10160]
- TLR5 (103276839): toll-like receptor 5 [K10168]
- TLR7 (103275031): toll-like receptor 7 [K05404]
- TLR8 (103268521): toll-like receptor 8 [K10170]
- CTSK (103251387): cathepsin K isoform X1 [K01371; EC 3.4.22.38]
- 103255929: toll-like receptor 9 [K10161]
- 103264336: ras-related C3 botulinum toxin substrate 1 [K04392]
- RAC1 (103273938): ras-related C3 botulinum toxin substrate 1 [K04392]
- PIK3CD (103251553): phosphatidylinositol 4,5-bisphosphate 3-kinase catalytic subunit delta isoform isoform X1 [K00922; EC 2.7.1.153]
- PIK3CA (103266233): phosphatidylinositol 4,5-bisphosphate 3-kinase catalytic subunit alpha isoform [K00922; EC 2.7.1.153]
- PIK3CB (103276054): phosphatidylinositol 4,5-bisphosphate 3-kinase catalytic subunit beta isoform isoform X2 [K00922; EC 2.7.1.153]
- PIK3R1 (103262537): phosphatidylinositol 3-kinase regulatory subunit alpha isoform X2 [K02649]
- PIK3R3 (103272136): phosphatidylinositol 3-kinase regulatory subunit gamma isoform X2 [K02649]
- AKT1 (103257728): LOW QUALITY PROTEIN: RAC-alpha serine/threonine-protein kinase [K04456; EC 2.7.11.1]
- 103254239: RAC-gamma serine/threonine-protein kinase [K04456; EC 2.7.11.1]
- AKT2 (103263958): RAC-beta serine/threonine-protein kinase [K04456; EC 2.7.11.1]
- TOLLIP (103271676): toll-interacting protein [K05402]
- MYD88 (103270832): myeloid differentiation primary response protein MyD88 isoform X1 [K04729]
- TIRAP (103270561): toll/interleukin-1 receptor domain-containing adapter protein isoform X1 [K05403]
- FADD (103262441): FAS-associated death domain protein [K02373]
- CASP8 (103273365): caspase-8 [K04398; EC 3.4.22.61]
- IRAK4 (103276369): interleukin-1 receptor-associated kinase 4 [K04733; EC 2.7.11.1]
- IRAK1 (103274081): interleukin-1 receptor-associated kinase 1 [K04730; EC 2.7.11.1]
- TRAF6 (103263671): TNF receptor-associated factor 6 [K03175; EC 2.3.2.27]
- TAB2 (103254079): TGF-beta-activated kinase 1 and MAP3K7-binding protein 2 [K04404]
- MAP3K7 (103259721): mitogen-activated protein kinase kinase kinase 7 isoform X2 [K04427; EC 2.7.11.25]
- IKBKG (103255498): NF-kappa-B essential modulator [K07210]
- CHUK (103263189): inhibitor of nuclear factor kappa-B kinase subunit alpha [K04467; EC 2.7.11.10]
- IKBKB (103256847): inhibitor of nuclear factor kappa-B kinase subunit beta isoform X1 [K07209; EC 2.7.11.10]
- NFKBIA (103273993): NF-kappa-B inhibitor alpha [K04734]
- NFKB1 (103274648): nuclear factor NF-kappa-B p105 subunit isoform X1 [K02580]
- RELA (103252103): transcription factor p65 [K04735]
- MAP3K8 (103276430): mitogen-activated protein kinase kinase kinase 8 [K04415; EC 2.7.11.25]
- MAP2K1 (103277453): dual specificity mitogen-activated protein kinase kinase 1 [K04368; EC 2.7.12.2]
- 103251709: dual specificity mitogen-activated protein kinase kinase 2 [K04369; EC 2.7.12.2]
- MAPK1 (103265435): mitogen-activated protein kinase 1 isoform X1 [K04371; EC 2.7.11.24]
- MAPK3 (103274188): mitogen-activated protein kinase 3 [K04371; EC 2.7.11.24]
- MAP2K3 (103264569): dual specificity mitogen-activated protein kinase kinase 3 [K04432; EC 2.7.12.2]
- 103254297: LOW QUALITY PROTEIN: dual specificity mitogen-activated protein kinase kinase 6 [K04433; EC 2.7.12.2]
- MAP2K4 (103274589): dual specificity mitogen-activated protein kinase kinase 4 isoform X1 [K04430; EC 2.7.12.2]
- MAP2K7 (103251143): dual specificity mitogen-activated protein kinase kinase 7 [K04431; EC 2.7.12.2]
- MAPK11 (103249454): mitogen-activated protein kinase 11 [K04441; EC 2.7.11.24]
- MAPK12 (103249455): mitogen-activated protein kinase 12 [K04441; EC 2.7.11.24]
- MAPK13 (103263392): mitogen-activated protein kinase 13 [K04441; EC 2.7.11.24]
- MAPK14 (103263391): mitogen-activated protein kinase 14 [K04441; EC 2.7.11.24]
- MAPK9 (103252280): mitogen-activated protein kinase 9 isoform X1 [K04440; EC 2.7.11.24]
- MAPK8 (103272968): mitogen-activated protein kinase 8 isoform X5 [K04440; EC 2.7.11.24]
- MAPK10 (103255312): mitogen-activated protein kinase 10 isoform X1 [K04440; EC 2.7.11.24]
- JUN (103274529): transcription factor AP-1 [K04448]
- FOS (103266527): proto-oncogene c-Fos [K04379]
- TNF (103270149): tumor necrosis factor [K03156]
- IL1B (103259440): interleukin-1 beta [K04519]
- IL6 (103268608): interleukin-6 [K05405]
- IL12A (103258245): interleukin-12 subunit alpha isoform X1 [K05406]
- IL12B (103265030): interleukin-12 subunit beta isoform X1 [K05425]
- 103266387: interleukin 8 [K10030]
- CXCL8 (103259317): interleukin-8 [K10030]
- CCL5 (103265808): C-C motif chemokine 5 [K12499]
- 103271195: C-C motif chemokine 3 [K05408]
- 103254389: C-C motif chemokine 4 [K12964]
- TICAM2 (103275027): TIR domain-containing adapter molecule 2 [K05409]
- RIPK1 (103272007): receptor-interacting serine/threonine-protein kinase 1 [K02861; EC 2.7.11.1]
- IRF5 (103265949): interferon regulatory factor 5 isoform X1 [K09446]
- SPP1 (103259835): osteopontin isoform X1 [K06250]
- IKBKE (103257998): inhibitor of nuclear factor kappa-B kinase subunit epsilon isoform X2 [K07211; EC 2.7.11.10]
- TBK1 (103271912): serine/threonine-protein kinase TBK1 [K05410; EC 2.7.11.10]
- TRAF3 (103250762): TNF receptor-associated factor 3 isoform X1 [K03174]
- IRF3 (103249777): interferon regulatory factor 3 isoform X2 [K05411]
- CD40 (103260263): tumor necrosis factor receptor superfamily member 5 isoform X2 [K03160]
- CD80 (103254574): T-lymphocyte activation antigen CD80 [K05412]
- CD86 (103255013): T-lymphocyte activation antigen CD86 [K05413]
- 103260907: interferon alpha [K05414]
- 103260908: interferon alpha [K05414]
- 103260910: interferon alpha [K05414]
- 103274154: interferon alpha [K05414]
- 103274155: interferon alpha [K05414]
- 103274156: interferon alpha [K05414]
- 103274157: interferon alpha [K05414]
- 103274161: interferon alpha [K05414]
- 103274163: interferon alpha [K05414]
- 103274165: interferon alpha [K05414]
- 103274168: interferon alpha [K05414]
- IFNB1 (103260915): interferon beta [K05415]
- IFNAR1 (103269359): interferon alpha/beta receptor 1 [K05130]
- 103269362: interferon alpha/beta receptor 2 [K05131]
- JAK1 (103262860): tyrosine-protein kinase JAK1 [K11217; EC 2.7.10.2]
- TYK2 (103250948): non-receptor tyrosine-protein kinase TYK2 [K11219; EC 2.7.10.2]
- STAT1 (103256404): signal transducer and activator of transcription 1-alpha/beta isoform X1 [K11220]
- 103258295: LOW QUALITY PROTEIN: signal transducer and activator of transcription 2-like [K11221]
- IRF9 (103272248): interferon regulatory factor 9 [K04693]
- CXCL10 (103271589): C-X-C motif chemokine 10 [K12671]
- CXCL9 (103271588): C-X-C motif chemokine 9 [K05416]
- 103271590: C-X-C motif chemokine 11 [K12672]
- 103254943: C-X-C motif chemokine 11-like [K12672]

Related pathways
- MAPK signaling pathway; Cytokine-cytokine receptor interaction; NF-kappa B signaling pathway; Ubiquitin mediated proteolysis; PI3K-Akt signaling pathway; Apoptosis; Complement and coagulation cascades; JAK-STAT signaling pathway
